# RNA processing > RNA surveillance > exosome complex > associated co-factor activities > RNA degradation surveillance factor (SOP1)

Organism: Oryza sativa ssp. indica
Source: MapMan bin assignment (PLAZA 5.0)

Genes assigned to this bin (1):
- OsR498G0613031500.01

Identifier: 16.4.1.2.4
Parent bin: RNA processing > RNA surveillance > exosome complex > associated co-factor activities
